A KEGG organism pathway
Organism: Pseudomonas piscis (Prokaryotes > Bacteria > other Gammaproteobacteria > Pseudomonas)
Derived from the reference map by orthology, which does not show that the pathway is active here.

## Reaction sequence 1
Step 1: L-Tryptophan => 7-Chloro-L-tryptophan. L-Tryptophan + FADH2 + Cl- + Oxygen + H+ <=> 7-Chloro-L-tryptophan + FAD + 2 H2O (R09570, EC 1.14.19.9). Catalysed by tryptophan 7-halogenase: QL104_19145.
Step 2: 7-Chloro-L-tryptophan => Monodechloroaminopyrrolnitrin. 7-Chloro-L-tryptophan + Oxygen <=> Monodechloroaminopyrrolnitrin + CO2 + 2 H2O (R11105). Catalysed by monodechloroaminopyrrolnitrin synthase: QL104_19150.
Step 3: Monodechloroaminopyrrolnitrin => Aminopyrrolnitrin. Monodechloroaminopyrrolnitrin + FADH2 + Cl- + Oxygen + H+ <=> Aminopyrrolnitrin + FAD + 2 H2O (R11106, EC 1.14.19.-). Catalysed by tetracycline 7-halogenase / FADH2 O2-dependent halogenase: QL104_13925, QL104_13955, QL104_19155, QL104_23510.
Step 4: Aminopyrrolnitrin => Pyrrolnitrin. Aminopyrrolnitrin + 2 NADPH + 2 Oxygen + 2 H+ <=> Pyrrolnitrin + 2 NADP+ + 2 H2O (R11107, EC 1.14.13.-). Catalysed by aminopyrrolnitrin oxygenase: QL104_19160.

The pathway described above: Staurosporine biosynthesis - Pseudomonas piscis
KEGG pathway ppii00404
Class: Metabolism > Biosynthesis of other secondary metabolites

## Modules complete in this genome
* Pyrrolnitrin biosynthesis, tryptophan => pyrrolnitrin (M00790)
